L-fucose degradation in Arenibacter nanhaiticus

Class: Carbohydrate degradation. Proteins placed by automatic annotation (unreviewed entries).

Sub-pathway: L-lactaldehyde and glycerone phosphate from L-fucose
Step 1 of 3: L-fucose isomerase (EC 5.3.1.25). Genes: fucI (SAMN04487911_10393, A0A1M6C5Y1)
  L-fucose = L-fuculose [RHEA:17233]
